MapMan bin: Coenzyme metabolism > prenylquinone biosynthesis > 4-hydroxybenzoate biosynthesis
Species: Musa acuminata
Database: MapMan bin assignment (PLAZA 5.0)
Identifier: 7.8.1
Parent bin: Coenzyme metabolism > prenylquinone biosynthesis
Child terms with annotated genes: Coenzyme metabolism > prenylquinone biosynthesis > 4-hydroxybenzoate biosynthesis > p-coumarate:CoA ligase (4CL) (8)

Coenzyme metabolism > prenylquinone biosynthesis > 4-hydroxybenzoate biosynthesis > p-coumarate:CoA ligase (4CL) (8):
Ma01_g18930, Ma02_g19720, Ma03_g13320, Ma04_g05890, Ma04_g12600, Ma07_g05170, Ma09_g23330, Ma11_g21760
